Organism: Pedococcus dokdonensis. Proteins placed by automatic annotation (unreviewed entries).

Member: acyl phosphate:glycerol-3-phosphate acyltransferase (EC 2.3.1.275). Genes: plsY (SAMN04489867_0555, A0A1H0MB42)
  an acyl phosphate + sn-glycerol 3-phosphate = a 1-acyl-sn-glycero-3-phosphate + phosphate [RHEA:34075]
Other members. Genes: SAMN04489867_0972 (A0A1H0NLQ3), SAMN04489867_1520 (A0A1H0QAE8)

Pathway: phospholipid metabolism (lipid metabolism) in Pedococcus dokdonensis.
